Organism: Aeromicrobium chenweiae. Proteins placed by automatic annotation (unreviewed entries).

Member: phosphatidylglycerol--prolipoprotein diacylglyceryl transferase (EC 2.5.1.145). Genes: lgt (C3E78_07345, A0A2S0WRZ5)
  L-cysteinyl-[prolipoprotein] + a 1,2-diacyl-sn-glycero-3-phospho-(1'-sn-glycerol) = an S-1,2-diacyl-sn-glyceryl-L-cysteinyl-[prolipoprotein] + sn-glycerol 1-phosphate + H(+) [RHEA:56712]

Pathway: lipoprotein biosynthesis (diacylglyceryl transfer) (protein modification) in Aeromicrobium chenweiae.
